Anaplerotic Reactions in Sulfurimonas gotlandica GD1
Subsystem of EMBL GEMs Sulfurimonas gotlandica GD1, a genome-scale metabolic model of Sulfurimonas gotlandica GD1. It holds 5 reactions and 4 genes.
The model file names no subsystems; reactions are grouped by the subsystem or pathway that their identifiers have in BiGG, VMH, KEGG or MetaCyc, so a group may be only a fragment of its pathway.

reaction | equation | compartment | EC | gene rule | PMID
ME1: Malic enzyme (NAD) | L-Malate + Nicotinamide adenine dinucleotide → CO2 + Nicotinamide adenine dinucleotide - reduced + Pyruvate | cytosol | 1.1.1.39 | WP_008340815.1 | -
ME2: Malic enzyme (NADP) | L-Malate + Nicotinamide adenine dinucleotide phosphate → CO2 + Nicotinamide adenine dinucleotide phosphate - reduced + Pyruvate | cytosol | 1.1.1.40 | WP_008340815.1 | -
PPA: Inorganic diphosphatase | H2O + Diphosphate → H+ + 2 Phosphate | cytosol | 3.6.1.1 | WP_008337121.1 or WP_008339289.1 | -
PPA2: Inorganic triphosphatase | H2O + Inorganic triphosphate → H+ + Phosphate + Diphosphate | cytosol | 3.6.1.25 | WP_008339289.1 | -
PPCK: Phosphoenolpyruvate carboxykinase | ATP + Oxaloacetate → ADP + CO2 + Phosphoenolpyruvate | cytosol | 4.1.1.49 | WP_008336972.1 | -

Genes: WP_008340815.1, WP_008337121.1, WP_008339289.1, WP_008336972.1